Methionine biosynthesis in Acaryochloris marina MBIC11017

Genome GCF_000018105.1 (Cyanobacteriota); 5 of 10 orthologous groups present.

- ThrA, Homoserine dehydrogenase (COG0460; EC 1.1.1.3): AM1_RS09230 (WP_012162566.1, 440 aa)
  (1) L-homoserine + NAD(+) = L-aspartate 4-semialdehyde + NADH + H(+). (2) L-homoserine + NADP(+) = L-aspartate 4-semialdehyde + NADPH + H(+)
- MetE, Methionine synthase II (cobalamin-independent) (COG0620; EC 2.1.1.14): AM1_RS35585 (WP_012168116.1, 784 aa), AM1_RS44105 (WP_041661225.1, 94 aa)
  5-methyltetrahydropteroyltri-L-glutamate + L-homocysteine = tetrahydropteroyltri-L-glutamate + L-methionine
- MetH1, Methionine synthase I (cobalamin-dependent), methyltransferase domain (COG0646; EC 2.1.1.13): AM1_RS05600 (WP_012161831.1, 1198 aa)
  (6S)-5-methyl-5,6,7,8-tetrahydrofolate + L-homocysteine = (6S)-5,6,7,8-tetrahydrofolate + L-methionine
- MetH2, Methionine synthase I, cobalamin-binding domain (COG1410; EC 2.1.1.13): AM1_RS05600 (WP_012161831.1, 1198 aa)
  (6S)-5-methyl-5,6,7,8-tetrahydrofolate + L-homocysteine = (6S)-5,6,7,8-tetrahydrofolate + L-methionine
- MetK, S-adenosylmethionine synthetase (COG0192; EC 2.5.1.6): AM1_RS25790 (WP_012165864.1, 418 aa)
  L-methionine + ATP + H2O = S-adenosyl-L-methionine + phosphate + diphosphate
Not found in this genome: MetA (COG1897), MetC (COG0626), MET2 (COG2021), MET17 (COG2873), MetK2 (COG1812)
